Complex: Predicted complex CSRP2-IDI1-NEUROG2-NEUROG3 and others
Organism: Homo sapiens
Complex Portal accession: CPX-11154

Components:
1. SH3BGRL (Adapter SH3BGRL, UniProt O75368)
2. IDI1 (Isopentenyl-diphosphate Delta-isomerase 1, UniProt Q13907)
3. CSRP2 (Cysteine and glycine-rich protein 2, UniProt Q16527)
4. PKDCC (Extracellular tyrosine-protein kinase PKDCC, UniProt Q504Y2)
5. ZC3HAV1L (Zinc finger CCCH-type antiviral protein 1-like, UniProt Q96H79)
6. NEUROG2 (Neurogenin-2, UniProt Q9H2A3)
7. NEUROG3 (Neurogenin-3, UniProt Q9Y4Z2)

hu.MAP: huMAP3_13064.1
Evidence: machine learning method evidence used in automatic assertion (ECO:0008004)